One subsystem of 16bestgem Undaria pinnatifida, a genome-scale metabolic model of Undaria pinnatifida: 7 reactions and 72 genes.

1. Acetyl-CoA:acetyl-CoA C-acetyltransferase
   2 acetyl-CoA <-> acetoacetyl-CoA + CoA  (cytosol)
   Genes: (UNPIN0409CG0130) or (UNPIN0992CG0020) or (UNPIN0037CG0320) or (UNPIN1207CG0010) or (UNPIN0820CG0050) or (UNPIN0088CG0420)

2. (S)-3-Hydroxybutanoyl-CoA:NAD+ oxidoreductase
   (S)-3-hydroxybutanoyl-CoA + NAD+ <-> acetoacetyl-CoA + NADH + H+  (cytosol)
   Genes: (UNPIN0185CG0050) or (UNPIN0834CG0100) or (UNPIN0820CG0050) or (UNPIN0409CG0130) or (UNPIN0085CG0110) or (UNPIN0031CG0080) or (UNPIN1040CG0070) or (UNPIN1017CG0050) or (UNPIN0571CG0010 and UNPIN0031CG0080) or (UNPIN0266CG0050 and UNPIN0272CG0170) or (UNPIN0037CG0320) or (UNPIN0571CG0010)

3. (R)-2-Methyl-3-oxopropanoyl-CoA CoA-carbonylmutase
   (R)-methylmalonyl-CoA <-> succinyl-CoA  (cytosol)
   Genes: (UNPIN0022CG0330 and UNPIN0022CG0340) or (UNPIN0196CG0220) or (UNPIN0154CG0280) or (UNPIN0097CG0130) or (UNPIN1072CG0020 and UNPIN1072CG0010 and UNPIN0018CG0010) or (UNPIN0016CG0030) or (UNPIN0015CG0400) or (UNPIN0008CG0530) or (UNPIN0008CG0540)

4. Propanoyl-CoA:carbon-dioxide ligase (ADP-forming)
   ATP + propanoyl-CoA + hydrogencarbonate <-> H+ + (S)-methylmalonyl-CoA + phosphate + ADP  (cytosol)
   Genes: (UNPIN0129CG0260) or (UNPIN0050CG0490) or (UNPIN2678CG0030 and UNPIN0050CG0490) or (UNPIN2640CG0020 and UNPIN1050CG0010 and UNPIN1122CG0080 and UNPIN2640CG0030) or (UNPIN0204CG0130) or (UNPIN2678CG0030 and UNPIN0050CG0490 and UNPIN0013CG0580)

5. Carbonic acid hydro-lyase
   hydrogencarbonate + H+ <-> CO2 + H2O  (cytosol)
   Genes: (UNPIN2149CG0020 and UNPIN3289CG0020) or (UNPIN0165CG0120 and UNPIN1012CG0050 and UNPIN3715CG0010 and UNPIN1012CG0010 and UNPIN0165CG0110 and UNPIN1121CG0030 and UNPIN0165CG0100 and UNPIN1012CG0030 and UNPIN0165CG0140 and UNPIN0920CG0050 and UNPIN0541CG0080 and UNPIN0165CG0090 and UNPIN1012CG0040 and UNPIN0541CG0100 and UNPIN0541CG0070 and UNPIN0165CG0040) or (UNPIN0268CG0050 and UNPIN0068CG0350) or (UNPIN0268CG0050) or (UNPIN0068CG0350) or (UNPIN0165CG0140) or (UNPIN1121CG0030 and UNPIN0920CG0050 and UNPIN0541CG0080 and UNPIN0541CG0100 and UNPIN0541CG0070) or (UNPIN0165CG0120 and UNPIN3715CG0010 and UNPIN1012CG0010 and UNPIN0165CG0110 and UNPIN0165CG0100 and UNPIN1012CG0030 and UNPIN1012CG0040) or (UNPIN0165CG0120 and UNPIN1012CG0010 and UNPIN0165CG0100) or (UNPIN0920CG0050 and UNPIN1121CG0030) or (UNPIN0165CG0040) or (UNPIN0020CG0130) or (UNPIN1012CG0040) or (UNPIN0541CG0100 and UNPIN0541CG0080 and UNPIN0541CG0070) or (UNPIN3715CG0010 and UNPIN0165CG0110) or (UNPIN0165CG0120 and UNPIN3715CG0010 and UNPIN1012CG0010 and UNPIN0165CG0110 and UNPIN1121CG0030 and UNPIN0165CG0100 and UNPIN1012CG0030 and UNPIN0920CG0050 and UNPIN0541CG0080 and UNPIN0165CG0090 and UNPIN1012CG0040 and UNPIN0541CG0100 and UNPIN0541CG0070 and UNPIN0165CG0040) or (UNPIN0579CG0030) or (UNPIN2168CG0020) or (UNPIN3287CG0010)

6. biotin carboxylase
   hydrogencarbonate + a [biotin carboxyl-carrier-protein dimer]-N6-biotinyl-L-lysine + ATP -> phosphate + a [carboxyl-carrier protein dimer]-N6-carboxybiotinyl-L-lysine + ADP + H+  (cytosol)
   Genes: (UNPIN0119CG0020) or (UNPIN2103CG0030) or (UNPIN0182CG0050) or (UNPIN0856CG0040) or (UNPIN0013CG0580) or (UNPIN0119CG0010 and UNPIN2843CG0010) or (UNPIN0119CG0010) or (UNPIN2103CG0030 and UNPIN0189CG0040) or (UNPIN0050CG0490) or (UNPIN2843CG0010) or (UNPIN1428CG0020 and UNPIN0896CG0020) or (UNPIN0003CG0160) or (UNPIN0189CG0040 and UNPIN2843CG0010 and UNPIN0119CG0010 and UNPIN2103CG0030 and UNPIN0119CG0020)

7. RXN0-5055
   acetyl-CoA + a [carboxyl-carrier protein dimer]-N6-carboxybiotinyl-L-lysine -> malonyl-CoA + a [biotin carboxyl-carrier-protein dimer]-N6-biotinyl-L-lysine  (cytosol)
   Genes: (UNPIN2103CG0030) or (UNPIN0035CG0180) or (UNPIN0129CG0260) or (UNPIN2640CG0020 and UNPIN1050CG0010 and UNPIN1122CG0080 and UNPIN2640CG0030) or (UNPIN0189CG0040 and UNPIN2843CG0010 and UNPIN0119CG0010 and UNPIN2103CG0030 and UNPIN0119CG0020) or (UNPIN0856CG0040) or (UNPIN0182CG0050) or (UNPIN0119CG0010) or (UNPIN0119CG0010 and UNPIN2843CG0010) or (UNPIN0119CG0020) or (UNPIN2103CG0030 and UNPIN0189CG0040) or (UNPIN2843CG0010) or (UNPIN0204CG0130) or (UNPIN0024CG0650)

Genes: UNPIN0409CG0130, UNPIN0992CG0020, UNPIN0037CG0320, UNPIN1207CG0010, UNPIN0820CG0050, UNPIN0088CG0420, UNPIN0119CG0020, UNPIN2103CG0030, UNPIN0182CG0050, UNPIN0856CG0040, UNPIN0013CG0580, UNPIN0119CG0010, UNPIN2843CG0010, UNPIN0189CG0040, UNPIN0050CG0490, UNPIN1428CG0020, UNPIN0896CG0020, UNPIN0003CG0160, UNPIN0022CG0330, UNPIN0022CG0340, UNPIN0196CG0220, UNPIN0154CG0280, UNPIN0097CG0130, UNPIN1072CG0020, UNPIN1072CG0010, UNPIN0018CG0010, UNPIN0016CG0030, UNPIN0015CG0400, UNPIN0008CG0530, UNPIN0008CG0540, UNPIN0129CG0260, UNPIN2678CG0030, UNPIN2640CG0020, UNPIN1050CG0010, UNPIN1122CG0080, UNPIN2640CG0030, UNPIN0204CG0130, UNPIN0185CG0050, UNPIN0834CG0100, UNPIN0085CG0110, UNPIN0031CG0080, UNPIN1040CG0070, UNPIN1017CG0050, UNPIN0571CG0010, UNPIN0266CG0050, UNPIN0272CG0170, UNPIN0035CG0180, UNPIN0024CG0650, UNPIN2149CG0020, UNPIN3289CG0020, UNPIN0165CG0120, UNPIN1012CG0050, UNPIN3715CG0010, UNPIN1012CG0010, UNPIN0165CG0110, UNPIN1121CG0030, UNPIN0165CG0100, UNPIN1012CG0030, UNPIN0165CG0140, UNPIN0920CG0050, UNPIN0541CG0080, UNPIN0165CG0090, UNPIN1012CG0040, UNPIN0541CG0100, UNPIN0541CG0070, UNPIN0165CG0040, UNPIN0268CG0050, UNPIN0068CG0350, UNPIN0020CG0130, UNPIN0579CG0030, UNPIN2168CG0020, UNPIN3287CG0010

Subsystem: 3-hydroxypropanoate/4-hydroxybutanate cycle